722731.3 (emmamglass/ProbioticsAndWomensHealth): Caprolactam degradation
Organism: Mycobacterium shigaense
7 reactions and 36 genes.
The model file names no subsystems; reactions are grouped by the subsystem or pathway that their identifiers have in BiGG, VMH, KEGG or MetaCyc, so a group may be only a fragment of its pathway.
The model names genes by KEGG entries, such as rop:ROP_51900. These are probably homologs, not this organism's own genes.

1. N-cyclohexylformamide hydro-lyase (rxn04023_c), EC 4.2.1.103
   N-Cyclohexylformamide + H+ <=> Cyclohexyl isocyanide + H2O  (cytosol)
   Genes: rop:ROP_51900 or mshg:MSG_00075 or tgr:Tgr7_1680 or bgd:bgla_1g13580

2. Cyclohexanone,Nadph:Oxygen Oxidoreductase (6-Hydroxylating 1,2-Lactonizing) (rxn01598_c), EC 1.14.13.22
   Cyclohexanone + NADPH + O2 + H+ => 2-Oxepanone + H2O + NADP  (cytosol)
   Genes: rha:RHA1_ro09035 or mft:XA26_24790 or mshg:MSG_00233 or aci:ACIAD2339 or mfj:MFLOJ_28280 or scl:sce4944 or pla:Plav_1165 or mshg:MSG_00343

3. epsilon-Caprolactone lactonohydrolase (rxn02663_c), EC 3.1.1.-, 3.1.1.17
   2-Oxepanone + H2O => 6-Hydroxyhexanoate + H+  (cytosol)
   Genes: age:AA314_00828 or rhz:RHPLAN_03320 or mlv:CVS47_01889 or pseh:XF36_18485 or lmoi:VV02_16325 or rav:AAT18_08575 or lmoi:VV02_08280 or sok:D0B54_21555 or nad:NCTC11293_06010 or myo:OEM_31040 or mrm:A7982_12321 or mul:MUL_2832 or pmob:HG718_02890 or mia:OCU_18760 or gba:J421_5396 or pmob:HG718_09215 or ams:AMIS_59670 or dsu:Dsui_1821 or metd:C0214_05695

4. 6-Hydroxyhexanoate:NADP+ oxidoreductase (rxn03546_c), EC 1.1.1.2
   NADP + 6-Hydroxyhexanoate <=> 6-Oxohexanoate + NADPH + H+  (cytosol)
   Genes: bpy:Bphyt_1700

5. rxn04472 (rxn04472_c), EC 1.14.13.22
   2-Hydroxycyclohexan-1-one + NADPH + O2 + H+ => 1-Oxa-2-oxo-3-hydroxycycloheptane + H2O + NADP  (cytosol)
   Genes: rha:RHA1_ro09035 or mft:XA26_24790 or mshg:MSG_00233 or aci:ACIAD2339 or mfj:MFLOJ_28280 or scl:sce4944 or pla:Plav_1165 or mshg:MSG_00343

6. rxn04754 (rxn04754_c), EC 1.14.15.-
   Cyclohexane + NADH + O2 + H+ => Hexalin + H2O + NAD  (cytosol)
   Genes: mshg:MSG_01190 or psea:WY02_07625

7. dicarboxylate acyl-coa dehydrogenase (c6:0) (rxn04752_c), EC 1.3.99.-
   FADH2 + 5-Carboxy-2-pentenoyl-CoA => Adipyl-CoA + FAD  (cytosol)
   Genes: pzu:PHZ_c2524 or mshg:MSG_03620

Genes: age:AA314_00828, rhz:RHPLAN_03320, mlv:CVS47_01889, pseh:XF36_18485, lmoi:VV02_16325, rav:AAT18_08575, lmoi:VV02_08280, sok:D0B54_21555, nad:NCTC11293_06010, myo:OEM_31040, mrm:A7982_12321, mul:MUL_2832, pmob:HG718_02890, mia:OCU_18760, gba:J421_5396, pmob:HG718_09215, ams:AMIS_59670, dsu:Dsui_1821, metd:C0214_05695, rop:ROP_51900, mshg:MSG_00075, tgr:Tgr7_1680, bgd:bgla_1g13580, rha:RHA1_ro09035, mft:XA26_24790, mshg:MSG_00233, aci:ACIAD2339, mfj:MFLOJ_28280, scl:sce4944, pla:Plav_1165, mshg:MSG_00343, mshg:MSG_01190, psea:WY02_07625, pzu:PHZ_c2524, mshg:MSG_03620, bpy:Bphyt_1700